# Phytohormone action > cytokinin > perception and signal transduction > A-type ARR response negative regulator

Organism: Setaria viridis
Source: MapMan bin assignment (PLAZA 5.0)

Genes assigned to this bin (13):
- LOC117865025 (two-component response regulator ORR5)
- LOC117848331 (two-component response regulator ORR6)
- LOC117861827 (two-component response regulator ORR12)
- LOC117861685 (two-component response regulator ORR11)
- LOC117833566 (two-component response regulator ORR9)
- LOC117857894 (two-component response regulator ORR4)
- LOC117859989 (two-component response regulator ORR12)
- Sevir.7G116600
- LOC117865170 (two-component response regulator ORR1)
- LOC117841510 (two-component response regulator ORR2)
- LOC117863850 (two-component response regulator ORR9)
- LOC117859942 (two-component response regulator ORR12)
- LOC117845373 (two-component response regulator ORR5)

Identifier: 11.4.2.5
Parent bin: Phytohormone action > cytokinin > perception and signal transduction
